# Carotenoid biosynthesis - Rhodoferax aquaticus
KEGG pathway rhg00906
Organism: Rhodoferax aquaticus (Prokaryotes > Bacteria > Betaproteobacteria > Rhodoferax)
Genes are placed on KEGG's reference pathway by orthology. The organism may not use every step.
Class: Metabolism > Metabolism of terpenoids and polyketides

## Reactions
  Geranylgeranyl diphosphate => Prephytoene diphosphate. 2 Geranylgeranyl diphosphate <=> Diphosphate + Prephytoene diphosphate (R02065, EC 2.5.1.32). Catalysed by 15-cis-phytoene synthase: hpnD (EXZ61_07455).
  Prephytoene diphosphate => 15-cis-Phytoene. Prephytoene diphosphate <=> Diphosphate + 15-cis-Phytoene (R04218, EC 2.5.1.32). Catalysed by 15-cis-phytoene synthase: hpnD.
  Prephytoene diphosphate => 15-cis-Phytoene. Prephytoene diphosphate <=> all-trans-Phytoene + Diphosphate (R07270, EC 2.5.1.32). Catalysed by 15-cis-phytoene synthase: hpnD.
